Pathway: Glycerolipid metabolism - Xenorhabdus nematophila ATCC 19061
KEGG pathway xne00561
Organism: Xenorhabdus nematophila ATCC 19061 (Prokaryotes > Bacteria > Enterobacteria > Xenorhabdus)
Genes are placed on KEGG's reference pathway by orthology. The organism may not use every step.
Class: Metabolism > Lipid metabolism

[Reactions]
- sn-Glycerol 3-phosphate => 1-Acyl-sn-glycerol 3-phosphate. sn-Glycerol 3-phosphate + Acyl-CoA <=> 1-Acyl-sn-glycerol 3-phosphate + CoA (R00851, EC 2.3.1.15). Catalysed by glycerol-3-phosphate O-acyltransferase: plsB (XNC1_3937).
- 1-Acyl-sn-glycerol 3-phosphate => Phosphatidate. Phosphatidate + CoA <=> 1-Acyl-sn-glycerol 3-phosphate + Acyl-CoA (R02241, EC 2.3.1.51). Catalysed by 1-acyl-sn-glycerol-3-phosphate acyltransferase: plsC (XNC1_4071).
- Glycerol => sn-Glycerol 3-phosphate. ATP + Glycerol <=> ADP + sn-Glycerol 3-phosphate (R00847, EC 2.7.1.30). Catalysed by glycerol kinase: glpK (XNC1_0213).
- Acyl phosphate + sn-Glycerol 3-phosphate => 1-Acyl-sn-glycerol 3-phosphate. Acyl phosphate + sn-Glycerol 3-phosphate <=> 1-Acyl-sn-glycerol 3-phosphate + Orthophosphate (R12241, EC 2.3.1.275). Catalysed by acyl phosphate:glycerol-3-phosphate acyltransferase: ygiH (XNC1_4090).
- 1,2-Diacyl-sn-glycerol => Phosphatidate. ATP + 1,2-Diacyl-sn-glycerol <=> ADP + Phosphatidate (R02240, EC 2.7.1.107). Catalysed by diacylglycerol kinase (ATP): dgkA (XNC1_3936).
- Glycerol <=> Glycerone. Glycerol + NAD+ <=> Glycerone + NADH + H+ (R01034, EC 1.1.1.6). Catalysed by glycerol dehydrogenase: gldA (XNC1_0651).
- D-Glyceraldehyde <=> D-Glycerate. D-Glyceraldehyde + NAD+ + H2O <=> D-Glycerate + NADH + H+ (R01752, EC 1.2.1.3). Catalysed by aldehyde dehydrogenase (NAD+): aldB (XNC1_0875).
- D-Glycerate => 2-Phospho-D-glycerate. D-Glycerate + ATP <=> 2-Phospho-D-glycerate + ADP (R08572, EC 2.7.1.165). Catalysed by glycerate 2-kinase: garK (XNC1_0667).
- Acyl-[acyl-carrier protein] => Acyl phosphate. Acyl-[acyl-carrier protein] + Orthophosphate <=> Acyl phosphate + Acyl-carrier protein (R12240, EC 2.3.1.274). Catalysed by phosphate acyltransferase: plsX (XNC1_2738).
